Glycine betaine biosynthesis III

Organism: Triticum aestivum
Source: Plant Reactome R-TAE-1119579

Inferred computationally, by protein orthology, from the curated rice pathway; names of forms and residue numbers follow that pathway's proteins.

Part of: Amino acid biosynthesis

Steps:

Step 1. betaine-aldehyde dehydrogenase
Reaction: BETALD + NAD+ + H2O -> BET + NADH
Takes place in: chloroplast
Catalyst: Betain aldehyde dehydrogenase, betaine-aldehyde dehydrogenase (NAD+) activity (EC 1.2.1.8)
Where:
  BETALD = betaine aldehyde
  BET = glycine betaine
  Betain aldehyde dehydrogenase = any of Homologues of BADH2, Homologues of BADH1
  Homologues of BADH2 = any of LOC123145997, LOC123128852, LOC123139332
  Homologues of BADH1 = any of LOC123053566, TraesCS2B02G346000, LOC123189460

Participating genes (6): LOC123053566, LOC123128852, LOC123139332, LOC123145997, LOC123189460, TraesCS2B02G346000